Organism: Jatropha curcas

Inferred computationally, by protein orthology, from the curated rice pathway; names of forms and residue numbers follow that pathway's proteins.

Steps in order:

(1) Aromatic-L-amino-acid decarboxylase
Inputs: L-Trp
Outputs: CO2 + tryptamine
Compartment: cytosol
Catalysed by: Homologues of Tryptophan decarboxylase (LOC_OS08G04560.1), aromatic-L-amino-acid decarboxylase activity (EC 4.1.1.28)
Where:
  L-Trp = L-tryptophan zwitterion
  Homologues of Tryptophan decarboxylase (LOC_OS08G04560.1) = any of JcCB0546741.10, JcCA0301931.10, JcCA0270781.10, JcCA0061381.10
Leads to: step 2
Leads on, in another pathway, to: Strictosidine synthase; tryptamine+H2O+O2->ammonia+indole acetaldehyde+H2O2; tryptamine+O2+NADPH->N-hydroxyl-tryptamine+H2O+NADP+

(2) tryptamine+NAD(P)H+H++O2->serotonin+NAD(P)++H2
Inputs: tryptamine + NAD(P)H + H+ + O2
Outputs: 5HT + NAD(P)+ + H2
Compartment: cytosol
Catalysed by: Homologues of Tryptamine 5-hydroxylase (LOC_OS07G19210.1), oxidoreductase activity, acting on paired donors, with incorporation or reduction of molecular oxygen, NAD(P)H as one donor, and incorporation of one atom of oxygen (EC 1.14.13)
Where:
  NAD(P)H = any of NADH, NADPH
  5HT = serotonin(1+)
  NAD(P)+ = any of NAD+, NADP+
  H2 = dihydrogen
  Homologues of Tryptamine 5-hydroxylase (LOC_OS07G19210.1) = any of JcCB0003071.10, JcCA0011081.20, JcCA0141621.10, JcCA0151631.20, JcCD0049678.10, JcCB0420261.10, JcCA0123251.10, JcCA0134061.10, JcCA0153521.30, JcCA0029811.10, JcCB0175211.10, JcCB0521021.10, JcCA0015371.10, JcCA0304601.10, JcCB0054631.10, JcCB0166761.10, JcCA0223841.10, JcCB0119211.20, JcCB0537261.10, JcCA0301341.10, JcCA0241141.10, JcCB0254461.20, JcCA0060021.10, JcCB0021881.20, JcCB0443791.10, JcCA0094041.10, JcCA0045771.10, JcCD0001888.10, JcCA0137661.20, JcCB0542951.10, JcCA0282051.10, JcCA0021071.10, JcCA0267751.10, JcCA0019181.10, JcCA0265271.10, JcCA0290321.10, JcCB0047811.10, JcCB0152991.10, JcCB0176751.10, JcCB0303031.20, JcCA0316031.20, JcCA0077481.10, JcCA0142841.10, JcCB0166851.10, JcCA0154731.20, JcCB0201851.20, JcCA0245461.10, JcCA0116831.10, JcCA0126681.10, JcCB0040361.20, JcCB0054381.10, JcCB0821811.10, JcCA0313091.10, JcCA0309451.10
Leads to: step 3, step 4, step 6, step 5

(3) serotonin+caffeoyl-CoA->H++caffeoylserotonin+coenzyme A
Inputs: 5HT + caffeoyl-CoA
Outputs: H+ + caffeoylserotonin + CoA-SH
Compartment: cytosol
Catalysed by: JcCA0080501.40, hydroxycinnamoyltransferase activity
Where:
  CoA-SH = coenzyme A(4-)

(4) feruloyl-CoA+serotonin->H++feruloylserotonin+coenzyme A
Inputs: feruloyl-CoA + 5HT
Outputs: H+ + feruloylserotonin + CoA-SH
Compartment: cytosol
Where:
  feruloyl-CoA = trans-feruloyl-CoA

(5) 4-coumaroyl-CoA+serotonin->H++p-coumaroylserotonin+coenzyme A
Inputs: 4-coumaroyl-CoA + 5HT
Outputs: H+ + p-coumaroylserotonin + CoA-SH
Compartment: cytosol

(6) serotonin+(E)-cinnamoyl-CoA->H++cinnamoylserotonin+coenzyme A
Inputs: 5HT + (E)-cinnamoyl-CoA
Outputs: H+ + cinnamoylserotonin + CoA-SH
Compartment: cytosol

Members (59): JcCA0011081.20, JcCA0015371.10, JcCA0019181.10, JcCA0021071.10, JcCA0029811.10, JcCA0045771.10, JcCA0060021.10, JcCA0061381.10, JcCA0077481.10, JcCA0080501.40, JcCA0094041.10, JcCA0116831.10, JcCA0123251.10, JcCA0126681.10, JcCA0134061.10, JcCA0137661.20, JcCA0141621.10, JcCA0142841.10, JcCA0151631.20, JcCA0153521.30, JcCA0154731.20, JcCA0223841.10, JcCA0241141.10, JcCA0245461.10, JcCA0265271.10, JcCA0267751.10, JcCA0270781.10, JcCA0282051.10, JcCA0290321.10, JcCA0301341.10, JcCA0301931.10, JcCA0304601.10, JcCA0309451.10, JcCA0313091.10, JcCA0316031.20, JcCB0003071.10, JcCB0021881.20, JcCB0040361.20, JcCB0047811.10, JcCB0054381.10, JcCB0054631.10, JcCB0119211.20, JcCB0152991.10, JcCB0166761.10, JcCB0166851.10, JcCB0175211.10, JcCB0176751.10, JcCB0201851.20, JcCB0254461.20, JcCB0303031.20, JcCB0420261.10, JcCB0443791.10, JcCB0521021.10, JcCB0537261.10, JcCB0542951.10, JcCB0546741.10, JcCB0821811.10, JcCD0001888.10, JcCD0049678.10

Pathway: Hydroxycinnamic acid serotonin amides biosynthesis
Plant Reactome R-JCU-1119344; GO: obsolete serotonin biosynthetic process from L-tryptophan (GO:0006587)

Parent pathway: Secondary metabolism